MapMan bin: Carbohydrate metabolism > starch metabolism > degradation > phosphorylation > glucan, water dikinase (GWD)
Species: Populus trichocarpa
Database: MapMan bin assignment (PLAZA 5.0)
Identifier: 3.2.3.1.1
Parent bin: Carbohydrate metabolism > starch metabolism > degradation > phosphorylation

Genes assigned to this bin (2):
- LOC18101689 (alpha-glucan water dikinase, chloroplastic)
- LOC7492387 (alpha-glucan water dikinase, chloroplastic)
